Organism: Propionispora vibrioides. Proteins placed by automatic annotation (unreviewed entries).

Sub-pathway: L-tryptophan from chorismate
Step 1 of 5: anthranilate synthase (EC 4.1.3.27). Genes: trpE (SAMN04490178_11984, A0A1H8X3G6)
  chorismate + L-glutamine = anthranilate + pyruvate + L-glutamate + H(+) [RHEA:21732]
Step 2 of 5: anthranilate phosphoribosyltransferase (EC 2.4.2.18). Genes: trpD (SAMN04490178_11986, A0A1H8X1T6)
  N-(5-phospho-beta-D-ribosyl)anthranilate + diphosphate = 5-phospho-alpha-D-ribose 1-diphosphate + anthranilate [RHEA:11768]
Step 3 of 5: phosphoribosylanthranilate isomerase (EC 5.3.1.24). Genes: trpF (SAMN04490178_11988, A0A1H8X3L5)
  N-(5-phospho-beta-D-ribosyl)anthranilate = 1-(2-carboxyphenylamino)-1-deoxy-D-ribulose 5-phosphate [RHEA:21540]
Step 4 of 5: indole-3-glycerol-phosphate synthase (EC 4.1.1.48). Genes: trpC (SAMN04490178_11987, A0A1H8X234)
  1-(2-carboxyphenylamino)-1-deoxy-D-ribulose 5-phosphate + H(+) = (1S,2R)-1-C-(indol-3-yl)glycerol 3-phosphate + CO2 + H2O [RHEA:23476]
Step 5 of 5: tryptophan synthase (EC 4.2.1.20). Genes: trpA (SAMN04490178_11990, A0A1H8X1Y5), trpB (SAMN04490178_11989, A0A1H8X2I7)
  (1S,2R)-1-C-(indol-3-yl)glycerol 3-phosphate + L-serine = D-glyceraldehyde 3-phosphate + L-tryptophan + H2O [RHEA:10532]

Pathway: L-tryptophan biosynthesis (amino-acid biosynthesis) in Propionispora vibrioides.
